Pathway: Vancomycin resistance - Yersinia entomophaga
KEGG pathway yeg01502
Organism: Yersinia entomophaga (Prokaryotes > Bacteria > Enterobacteria > Yersinia)
The steps and any description are KEGG's general ones. This genome's genes are matched to them by orthology.
Class: Human Diseases > Drug resistance: antimicrobial

Genes:
- ddl (PL78_14000): D-alanine--D-alanine ligase [K01921; EC 6.3.2.4]
- PL78_18415: D-alanine--D-alanine ligase [K01921; EC 6.3.2.4]
- PL78_04630: alanine racemase [K01775; EC 5.1.1.1]
- alr (PL78_10935): alanine racemase [K01775; EC 5.1.1.1]
- murF (PL78_13970): UDP-N-acetylmuramoyl-tripeptide--D-alanyl-D-alanine ligase [K01929; EC 6.3.2.10]
- mraY (PL78_13975): phospho-N-acetylmuramoyl-pentapeptide-transferase [K01000; EC 2.7.8.13]
- murG (PL78_13990): UDP-diphospho-muramoylpentapeptide beta-N-acetylglucosaminyltransferase [K02563; EC 2.4.1.227]
